One subsystem of 1206722.4 (emmamglass/ProbioticsAndWomensHealth), a genome-scale metabolic model of Nocardia araoensis NBRC 100135: 8 reactions and 7 genes.
The model file names no subsystems; reactions are grouped by the subsystem or pathway that their identifiers have in BiGG, VMH, KEGG or MetaCyc, so a group may be only a fragment of its pathway.
Gene identifiers with a prefix, such as sky:D0C37_09630, appear to be sequence matches in KEGG and can belong to other species.

reaction | equation | compartment | EC | gene rule | PMID
(+)-Epi-Isozizaene,Nadph:Oxygen Oxidoreductase (5S-Hydroxylating) | epi-Isozizaene + NADPH + O2 + H+ <=> (5S)-Albaflavenol + H2O + NADP | cytosol | 1.14.13.106 | sky:D0C37_09630 or salf:SMD44_05800 or salb:XNR_1579 | -
(5S)-Albaflavenol,Nadph:Oxygen 5-Oxidoreductase | NADPH + O2 + H+ + (5S)-Albaflavenol <=> Albaflavenone + 2 H2O + NADP | cytosol | 1.14.13.106 | sky:D0C37_09630 or salf:SMD44_05800 or salb:XNR_1579 | -
(5R)-Albaflavenol,Nadph:Oxygen 5-Oxidoreductase | NADPH + O2 + H+ + (5R)-Albaflavenol <=> 2 H2O + NADP + Albaflavenone | cytosol | 1.14.13.106 | sky:D0C37_09630 or salf:SMD44_05800 or salb:XNR_1579 | -
(+)-Epi-Isozizaene,Nadph:Oxygen Oxidoreductase (5R-Hydroxylating) | NADPH + O2 + H+ + epi-Isozizaene <=> (5R)-Albaflavenol + H2O + NADP | cytosol | 1.14.13.106 | sky:D0C37_09630 or salf:SMD44_05800 or salb:XNR_1579 | -
(2E,6E)-Farnesyl-Diphosphate Diphosphate-Lyase [(E)-Beta-Farnesene-Forming] | Farnesyldiphosphate => beta-Farnesene + PPi + H+ | cytosol | 4.2.3.47 | sky:D0C37_09630 or salf:SMD44_05800 or salb:XNR_1579 | -
(2E,6E)-farnesyl-diphosphate diphosphate-lyase (cyclizing, 5-epi-alpha-selinene-forming) | Farnesyldiphosphate => (2R,4aR,8aS)-1,2,3,4,4a,5,6,8a-Octahydro-4a,8-dimethyl-2-(1-methylethenyl)naphthalene + PPi + H+ | cytosol | 4.2.3.90 | npu:Npun_R3832 | -
(2E,6E)-farnesyl-diphosphate diphosphate-lyase (cyclizing, avermitilol-forming) | H2O + Farnesyldiphosphate => (1aR,3aS,4S,7R,7aS,7bR)-1,1,3a,7-tetramethyldecahydro-1H-cyclopropa[a]naphthalen-4-ol + PPi + H+ | cytosol | 4.2.3.96 | sma:SAVERM_76 | -
Pentalenene,Nadph:Oxygen 13-Oxidoreductase | Pentalenene + 2 NADPH + 2 O2 + 2 H+ <=> (1R,3aR,5aS,8aR)-1,7,7-trimethyl-1,2,3,3a,5a,6,7,8-octahydrocyclopenta[c]pentalene-4-carbaldehyde + 3 H2O + 2 NADP | cytosol | 1.14.13.133 | ksk:KSE_03600 or sma:SAVERM_2999 | -

Genes: sky:D0C37_09630, salf:SMD44_05800, salb:XNR_1579, npu:Npun_R3832, sma:SAVERM_76, ksk:KSE_03600, sma:SAVERM_2999

Subsystem: Sesquiterpenoid and triterpenoid biosynthesis